Carbohydrate-active enzymes of one genome, by CAZy family (locus or protein name [GenBank protein]).
Glycoside Hydrolases (GH) in 47 proteins; GlycosylTransferases (GT) in 49 proteins; Carbohydrate Esterases (CE) in 3 proteins; Carbohydrate-Binding Modules (CBM) in 7 proteins

GH1
  L3i23_02670 [BDI21491.1]
  L3i23_12780 (Bglh3) [BDI22502.1]
  L3i23_13660 (BglA) [BDI22590.1]
  L3i23_00870 [BDI21311.1]
  L3i23_24710 [BDI23695.1]
  L3i23_05010 [BDI21725.1]
GH2
  L3i23_10630 [BDI22287.1]
  L3i23_10720 (LacZ) [BDI22296.1]
  L3i23_24700 [BDI23694.1]
GH3
  L3i23_18860 [BDI23110.1]
  L3i23_17440 [BDI22968.1]
GH4
  L3i23_09550 [BDI22179.1]
GH10
  L3i23_17820 [BDI23006.1]
GH13
  L3i23_16450 [BDI22869.1]
  L3i23_07110 (Glge2) [BDI21935.1]
  L3i23_01510 [BDI21375.1]
  L3i23_14690 [BDI22693.1]
  L3i23_02470 [BDI21471.1]
  L3i23_20400 (TreY) [BDI23264.1]
GH15
  L3i23_27750 [BDI23999.1]
  L3i23_04970 [BDI21721.1]
GH16
  L3i23_10550 [BDI22279.1]
GH31
  L3i23_02660 [BDI21490.1]
GH32
  L3i23_22010 [BDI23425.1]
GH36
  L3i23_10730 [BDI22297.1]
  L3i23_28030 [BDI24027.1]
GH38
  L3i23_14460 [BDI22670.1]
  L3i23_06330 [BDI21857.1]
  L3i23_05100 [BDI21734.1]
  L3i23_10710 [BDI22295.1]
GH43
  L3i23_14760 [BDI22700.1]
GH43+CBM91
  L3i23_17490 [BDI22973.1]
GH65
  L3i23_27500 [BDI23974.1]
  L3i23_21910 [BDI23415.1]
GH84
  L3i23_05030 [BDI21727.1]
GH92
  L3i23_07140 [BDI21938.1]
GH130
  L3i23_28970 [BDI24121.1]
GH151
  L3i23_08750 [BDI22099.1]
GH172
  L3i23_22020 [BDI23426.1]
GH176
  L3i23_28020 [BDI24026.1]
GH184
  L3i23_06570 [BDI21881.1]
GHnc
  L3i23_05110 [BDI21735.1]
GT1
  L3i23_13480 [BDI22572.1]
  L3i23_23820 [BDI23606.1]
  L3i23_05570 [BDI21781.1]
GT2
  L3i23_28180 [BDI24042.1]
  L3i23_13050 [BDI22529.1]
  L3i23_03900 [BDI21614.1]
  L3i23_24590 [BDI23683.1]
  L3i23_03730 [BDI21597.1]
  L3i23_21640 (ExoA) [BDI23388.1]
  L3i23_03950 [BDI21619.1]
  L3i23_04050 [BDI21629.1]
  L3i23_12570 [BDI22481.1]
  L3i23_03920 (fragment) [BDI21616.1]
  L3i23_13070 [BDI22531.1]
  L3i23_03930 [BDI21617.1]
  L3i23_04000 [BDI21624.1]
  L3i23_04200 [BDI21644.1]
GT4
  L3i23_14670 [BDI22691.1]
  L3i23_03470 [BDI21571.1]
  L3i23_17920 [BDI23016.1]
  L3i23_04310 [BDI21655.1]
  L3i23_23830 [BDI23607.1]
  L3i23_03870 [BDI21611.1]
  L3i23_04180 [BDI21642.1]
  L3i23_01540 [BDI21378.1]
  L3i23_28130 [BDI24037.1]
  L3i23_14730 (fragment) [BDI22697.1]
  L3i23_07130 [BDI21937.1]
GT9
  L3i23_03820 [BDI21606.1]
  L3i23_03990 [BDI21623.1]
  L3i23_21000 [BDI23324.1]
  L3i23_20980 [BDI23322.1]
GT20
  L3i23_05280 [BDI21752.1]
GT26
  L3i23_04170 [BDI21641.1]
GT28
  L3i23_11800 (MurG) [BDI22404.1]
GT35
  L3i23_07120 [BDI21936.1]
GT39
  L3i23_24230 [BDI23647.1]
GT51
  L3i23_12100 [BDI22434.1]
  L3i23_17430 [BDI22967.1]
  L3i23_02980 [BDI21522.1]
GT53
  L3i23_03840 [BDI21608.1]
GT119
  L3i23_11790 [BDI22403.1]
  L3i23_00200 [BDI21244.1]
GTnc
  L3i23_20990 [BDI23323.1]
  L3i23_28110 [BDI24035.1]
  L3i23_21020 [BDI23326.1]
  L3i23_04520 [BDI21676.1]
  L3i23_21620 [BDI23386.1]
  L3i23_03760 (fragment) [BDI21600.1]
CE4
  L3i23_29020 [BDI24126.1]
CE7
  L3i23_01550 [BDI21379.1]
CE9
  L3i23_24310 (NagA) [BDI23655.1]
CBM13
  L3i23_18330 [BDI23057.1]
CBM48+GH13
  L3i23_20390 (GlgX) [BDI23263.1]
  L3i23_07150 [BDI21939.1]
  L3i23_20410 [BDI23265.1]
  L3i23_07100 (GlgB) [BDI21934.1]
CBM50+CBM50+GH184
  L3i23_11670 [BDI22391.1]

Name of this entry: Herbiconiux sp. L3-i23.